# Carotenoid biosynthesis - Candidatus Rhodoluna planktonica
KEGG pathway rpla00906
Organism: Candidatus Rhodoluna planktonica (Prokaryotes > Bacteria > Actinomycetota > Rhodoluna)
Genes are placed on KEGG's reference pathway by orthology. The organism may not use every step.
Class: Metabolism > Metabolism of terpenoids and polyketides

## Reactions
- Geranylgeranyl diphosphate => Prephytoene diphosphate. 2 Geranylgeranyl diphosphate <=> Diphosphate + Prephytoene diphosphate (R02065, EC 2.5.1.32). Catalysed by 15-cis-phytoene synthase: A4Z71_05175.
- Prephytoene diphosphate => 15-cis-Phytoene. Prephytoene diphosphate <=> Diphosphate + 15-cis-Phytoene (R04218, EC 2.5.1.32). Catalysed by 15-cis-phytoene synthase: A4Z71_05175.
- Prephytoene diphosphate => 15-cis-Phytoene. Prephytoene diphosphate <=> all-trans-Phytoene + Diphosphate (R07270, EC 2.5.1.32). Catalysed by 15-cis-phytoene synthase: A4Z71_05175.
